Organism: Spirodela polyrhiza
Source: MapMan bin assignment (PLAZA 5.0)

Genes assigned to this bin (1):
- Spipo8G0048100

MapMan bin: RNA biosynthesis > transcriptional regulation > transcription factor (VOZ)
Identifier: 15.5.34
Parent bin: RNA biosynthesis > transcriptional regulation
